Organism: Mycoplasmopsis bovis PG45. Proteins placed by automatic annotation (unreviewed entries).

Sub-pathway: sn-glycerol 3-phosphate from glycerol
Step 1 of 1: glycerol kinase (EC 2.7.1.30). Genes: glpK (MBOVPG45_0529, A0A454ANW1)
  glycerol + ATP = sn-glycerol 3-phosphate + ADP + H(+) [RHEA:21644]

Pathway: glycerol degradation via glycerol kinase pathway (polyol metabolism) in Mycoplasmopsis bovis PG45.
